# Lysine biosynthesis - Leptotrichia wadei
KEGG pathway lwd00300
Organism: Leptotrichia wadei (Prokaryotes > Bacteria > Fusobacteriota > Leptotrichia)
Derived from the reference map by orthology, which does not show that the pathway is active here.
Only part of this genome's gene assignments is listed here.
Class: Metabolism > Amino acid metabolism

Lysine biosynthesis, acetyl-DAP pathway, aspartate => lysine (module M00525, partly present)
Step 1: L-Aspartate => 4-Phospho-L-aspartate. ATP + L-Aspartate <=> ADP + 4-Phospho-L-aspartate (R00480, EC 2.7.2.4). Catalysed by aspartate kinase: JCM16777_0987, lysC_2 (JCM16777_1307).
Step 2: 4-Phospho-L-aspartate => L-Aspartate 4-semialdehyde. L-Aspartate 4-semialdehyde + Orthophosphate + NADP+ <=> 4-Phospho-L-aspartate + NADPH + H+ (R02291, EC 1.2.1.11). Catalysed by aspartate-semialdehyde dehydrogenase: JCM16777_0678.
Step 3: L-Aspartate 4-semialdehyde => (2S,4S)-4-Hydroxy-2,3,4,5-tetrahydrodipicolinate. L-Aspartate 4-semialdehyde + Pyruvate <=> (2S,4S)-4-Hydroxy-2,3,4,5-tetrahydrodipicolinate + H2O (R10147, EC 4.3.3.7). Catalysed by 4-hydroxy-tetrahydrodipicolinate synthase: dapA (JCM16777_1304).
Step 4: (2S,4S)-4-Hydroxy-2,3,4,5-tetrahydrodipicolinate => 2,3,4,5-Tetrahydrodipicolinate. 2,3,4,5-Tetrahydrodipicolinate + NAD+ + H2O <=> (2S,4S)-4-Hydroxy-2,3,4,5-tetrahydrodipicolinate + NADH + H+ (R04198, EC 1.17.1.8). Catalysed by 4-hydroxy-tetrahydrodipicolinate reductase: dapB (JCM16777_1641). Alternatively: 2,3,4,5-Tetrahydrodipicolinate + NADP+ + H2O <=> (2S,4S)-4-Hydroxy-2,3,4,5-tetrahydrodipicolinate + NADPH + H+ (R04199, EC 1.17.1.8). Catalysed by 4-hydroxy-tetrahydrodipicolinate reductase: dapB.
Step 5: 2,3,4,5-Tetrahydrodipicolinate => N-Acetyl-L-2-amino-6-oxopimelate. 2,3,4,5-Tetrahydrodipicolinate + Acetyl-CoA + H2O <=> N-Acetyl-L-2-amino-6-oxopimelate + CoA (R04364, EC 2.3.1.89). Catalysed by tetrahydrodipicolinate N-acetyltransferase: JCM16777_0483.
Step 6: N-Acetyl-L-2-amino-6-oxopimelate => N6-Acetyl-LL-2,6-diaminoheptanedioate. Reaction R04467.
Step 7: N6-Acetyl-LL-2,6-diaminoheptanedioate <=> LL-2,6-Diaminoheptanedioate. Reaction R02733.
Step 8: LL-2,6-Diaminoheptanedioate <=> meso-2,6-Diaminoheptanedioate (R02735, EC 5.1.1.7). Catalysed by diaminopimelate epimerase: dapF (JCM16777_1305).
Step 9: meso-2,6-Diaminoheptanedioate => L-Lysine. meso-2,6-Diaminoheptanedioate <=> L-Lysine + CO2 (R00451, EC 4.1.1.20). Catalysed by diaminopimelate decarboxylase: lysA (JCM16777_1308).

Further reactions
N-Succinyl-2-L-amino-6-oxoheptanedioate <=> N-Succinyl-LL-2,6-diaminoheptanedioate. N-Succinyl-LL-2,6-diaminoheptanedioate + 2-Oxoglutarate <=> N-Succinyl-2-L-amino-6-oxoheptanedioate + L-Glutamate (R04475, EC 2.6.1.17). Catalysed by acetylornithine/N-succinyldiaminopimelate aminotransferase: JCM16777_0625.
meso-2,6-Diaminoheptanedioate => UDP-N-acetylmuramoyl-L-alanyl-gamma-D-glutamyl-meso-2,6-diaminopimelate. ATP + UDP-N-acetylmuramoyl-L-alanyl-D-glutamate + meso-2,6-Diaminoheptanedioate <=> ADP + Orthophosphate + UDP-N-acetylmuramoyl-L-alanyl-gamma-D-glutamyl-meso-2,6-diaminopimelate (R02788, EC 6.3.2.13). Catalysed by UDP-N-acetylmuramoyl-L-alanyl-D-glutamate--2,6-diaminopimelate ligase: murE (JCM16777_2010).
UDP-N-acetylmuramoyl-L-alanyl-gamma-D-glutamyl-meso-2,6-diaminopimelate => UDP-N-acetylmuramoyl-L-alanyl-D-glutamyl-6-carboxy-L-lysyl-D-alanyl-D-alanine. ATP + UDP-N-acetylmuramoyl-L-alanyl-gamma-D-glutamyl-meso-2,6-diaminopimelate + D-Alanyl-D-alanine <=> ADP + Orthophosphate + UDP-N-acetylmuramoyl-L-alanyl-D-glutamyl-6-carboxy-L-lysyl-D-alanyl-D-alanine (R04617, EC 6.3.2.10). Catalysed by UDP-N-acetylmuramoyl-tripeptide--D-alanyl-D-alanine ligase: JCM16777_2109.
L-Homoserine <=> L-Aspartate 4-semialdehyde. L-Homoserine + NAD+ <=> L-Aspartate 4-semialdehyde + NADH + H+ (R01773, EC 1.1.1.3). Catalysed by homoserine dehydrogenase: JCM16777_0986.
L-Homoserine <=> L-Aspartate 4-semialdehyde. L-Homoserine + NADP+ <=> L-Aspartate 4-semialdehyde + NADPH + H+ (R01775, EC 1.1.1.3). Catalysed by homoserine dehydrogenase: JCM16777_0986.
